Tyrosine metabolism - Tenebrio molitor (yellow mealworm)
KEGG pathway tmol00350
Organism: Tenebrio molitor (yellow mealworm) (Eukaryotes > Animals > Insects > Coleoptera)
Projected from a reference pathway through KEGG orthologs, so not all of it need apply to this organism.
Only part of this genome's gene assignments is listed here.
Class: Metabolism > Amino acid metabolism

Tyrosine degradation, tyrosine => homogentisate (module M00044, complete in this genome):
1) L-Tyrosine <=> 3-(4-Hydroxyphenyl)pyruvate. L-Tyrosine + 2-Oxoglutarate <=> 3-(4-Hydroxyphenyl)pyruvate + L-Glutamate (R00734, EC 2.6.1.1, 2.6.1.5). Catalysed by tyrosine aminotransferase: Tat (138131454); aspartate aminotransferase, cytoplasmic: 138132215; aspartate aminotransferase, mitochondrial: Got2 (138130642).
2) 3-(4-Hydroxyphenyl)pyruvate => Homogentisate. 3-(4-Hydroxyphenyl)pyruvate + Oxygen <=> Homogentisate + CO2 (R02521, EC 1.13.11.27). Catalysed by 4-hydroxyphenylpyruvate dioxygenase: Hpd (138126765).
3) Homogentisate => 4-Maleylacetoacetate. Homogentisate + Oxygen <=> 4-Maleylacetoacetate (R02519, EC 1.13.11.5). Catalysed by homogentisate 1,2-dioxygenase: hgo (138138179).
4) 4-Maleylacetoacetate <=> 4-Fumarylacetoacetate (R03181, EC 5.2.1.2). Catalysed by maleylacetoacetate isomerase: 138122841.
5) 4-Fumarylacetoacetate => Acetoacetate + Fumarate. Acetoacetate + Fumarate <=> 4-Fumarylacetoacetate + H2O (R01364, EC 3.7.1.2). Catalysed by fumarylacetoacetase: Faa (138123581).

Catecholamine biosynthesis, tyrosine => dopamine => noradrenaline => adrenaline (module M00042, partly present):
1) L-Tyrosine => 3,4-Dihydroxy-L-phenylalanine. L-Tyrosine + Oxygen <=> 3,4-Dihydroxy-L-phenylalanine + H2O (R00731, EC 1.14.18.1). Catalysed by tyrosinase: PPO2 (138128292). Alternatively: Tetrahydrobiopterin + L-Tyrosine + Oxygen <=> 3,4-Dihydroxy-L-phenylalanine + Dihydrobiopterin + H2O (R01815, EC 1.14.16.2). Catalysed by tyrosine 3-monooxygenase: ple (138138467).
2) 3,4-Dihydroxy-L-phenylalanine => Dopamine. Reaction R02080.
3) Dopamine => L-Noradrenaline. Dopamine + 2 Ascorbate + Oxygen <=> L-Noradrenaline + 2 Monodehydroascorbate + H2O (R02535, EC 1.14.17.1). Catalysed by dopamine beta-monooxygenase: Tbh (138139907).
4) L-Noradrenaline => L-Adrenaline. Reaction R02533.

Further reactions:
* 3,4-Dihydroxyphenylacetaldehyde => 3,4-Dihydroxyphenylacetate. 3,4-Dihydroxyphenylacetaldehyde + NAD+ + H2O <=> 3,4-Dihydroxyphenylacetate + NADH + H+ (R03300, EC 1.2.1.5). Catalysed by aldehyde dehydrogenase (NAD(P)+): 138138885.
* 3,4-Dihydroxyphenylacetaldehyde => 3,4-Dihydroxyphenylacetate. 3,4-Dihydroxyphenylacetaldehyde + NADP+ + H2O <=> 3,4-Dihydroxyphenylacetate + NADPH + H+ (R03302, EC 1.2.1.5). Catalysed by aldehyde dehydrogenase (NAD(P)+): 138138885.
* L-Dopachrome <=> 5,6-Dihydroxyindole-2-carboxylate (R03673, EC 5.3.3.12). Catalysed by dopachrome tautomerase: Y-f (138138311).
* 5,6-Dihydroxyindole => Indole-5,6-quinone. 2 5,6-Dihydroxyindole + Oxygen <=> 2 Indole-5,6-quinone + 2 H2O (R04884, EC 1.14.18.1). Catalysed by tyrosinase: PPO2.
* Tyramine => 4-Hydroxyphenylacetaldehyde. Tyramine + H2O + Oxygen <=> 4-Hydroxyphenylacetaldehyde + Ammonia + Hydrogen peroxide (R02382, EC 1.4.3.4). Catalysed by monoamine oxidase: shps (138138373).
* 4-Hydroxyphenylacetaldehyde <=> 4-Hydroxyphenylacetate. 4-Hydroxyphenylacetaldehyde + NAD+ + H2O <=> 4-Hydroxyphenylacetate + NADH + H+ (R02695, EC 1.2.1.5). Catalysed by aldehyde dehydrogenase (NAD(P)+): 138138885.
* 3-Fumarylpyruvate => Pyruvate + Fumarate. 3-Fumarylpyruvate + H2O <=> Fumarate + Pyruvate (R01085, EC 3.7.1.5). Catalysed by acylpyruvate hydrolase: 138135725.
* 4-Hydroxyphenylacetaldehyde <=> 4-Hydroxyphenylacetate. 4-Hydroxyphenylacetaldehyde + NADP+ + H2O <=> 4-Hydroxyphenylacetate + NADPH + H+ (R02697, EC 1.2.1.5). Catalysed by aldehyde dehydrogenase (NAD(P)+): 138138885.
* L-Tyrosine => Dopaquinone. 3,4-Dihydroxy-L-phenylalanine + L-Tyrosine + Oxygen <=> Dopaquinone + 3,4-Dihydroxy-L-phenylalanine + H2O (R02078, EC 1.14.18.1). Catalysed by tyrosinase: PPO2.
* 3-(4-Hydroxyphenyl)pyruvate <=> 2-Hydroxy-3-(4-hydroxyphenyl)propenoate (R03342, EC 5.3.2.1). Catalysed by phenylpyruvate tautomerase: 138128906.
* Dopamine => 3,4-Dihydroxyphenylacetaldehyde. Dopamine + H2O + Oxygen <=> 3,4-Dihydroxyphenylacetaldehyde + Ammonia + Hydrogen peroxide (R04300, EC 1.4.3.4). Catalysed by monoamine oxidase: shps.
* 3-Methoxytyramine => 3-Methoxy-4-hydroxyphenylacetaldehyde. 3-Methoxytyramine + H2O + Oxygen <=> 3-Methoxy-4-hydroxyphenylacetaldehyde + Hydrogen peroxide + Ammonia (R04890, EC 1.4.3.4). Catalysed by monoamine oxidase: shps.
* 3-Methoxy-4-hydroxyphenylacetaldehyde => Homovanillate. 3-Methoxy-4-hydroxyphenylacetaldehyde + NAD+ + H2O <=> Homovanillate + NADH + H+ (R04888, EC 1.2.1.5). Catalysed by aldehyde dehydrogenase (NAD(P)+): 138138885.
* 3-Methoxy-4-hydroxyphenylacetaldehyde => Homovanillate. 3-Methoxy-4-hydroxyphenylacetaldehyde + NADP+ + H2O <=> Homovanillate + NADPH + H+ (R04889, EC 1.2.1.5). Catalysed by aldehyde dehydrogenase (NAD(P)+): 138138885.
* L-Noradrenaline => 3,4-Dihydroxymandelaldehyde. L-Noradrenaline + H2O + Oxygen <=> 3,4-Dihydroxymandelaldehyde + Ammonia + Hydrogen peroxide (R02532, EC 1.4.3.4). Catalysed by monoamine oxidase: shps.
* 3,4-Dihydroxymandelaldehyde <=> 3,4-Dihydroxymandelate. 3,4-Dihydroxymandelaldehyde + NAD+ + H2O <=> 3,4-Dihydroxymandelate + NADH + H+ (R04882, EC 1.2.1.5). Catalysed by aldehyde dehydrogenase (NAD(P)+): 138138885.
* 3,4-Dihydroxymandelaldehyde <=> 3,4-Dihydroxymandelate. 3,4-Dihydroxymandelaldehyde + NADP+ + H2O <=> 3,4-Dihydroxymandelate + NADPH + H+ (R04883, EC 1.2.1.5). Catalysed by aldehyde dehydrogenase (NAD(P)+): 138138885.
* L-Normetanephrine => 3-Methoxy-4-hydroxyphenylglycolaldehyde. L-Normetanephrine + H2O + Oxygen <=> 3-Methoxy-4-hydroxyphenylglycolaldehyde + Ammonia + Hydrogen peroxide (R04893, EC 1.4.3.4). Catalysed by monoamine oxidase: shps.
* 3-Methoxy-4-hydroxyphenylglycolaldehyde => 3-Methoxy-4-hydroxymandelate. 3-Methoxy-4-hydroxyphenylglycolaldehyde + NAD+ + H2O <=> 3-Methoxy-4-hydroxymandelate + NADH + H+ (R04891, EC 1.2.1.5). Catalysed by aldehyde dehydrogenase (NAD(P)+): 138138885.
* 3-Methoxy-4-hydroxyphenylglycolaldehyde => 3-Methoxy-4-hydroxymandelate. 3-Methoxy-4-hydroxyphenylglycolaldehyde + NADP+ + H2O <=> 3-Methoxy-4-hydroxymandelate + NADPH + H+ (R04892, EC 1.2.1.5). Catalysed by aldehyde dehydrogenase (NAD(P)+): 138138885.
* L-Adrenaline => 3,4-Dihydroxymandelaldehyde. L-Adrenaline + H2O + Oxygen <=> 3,4-Dihydroxymandelaldehyde + Methylamine + Hydrogen peroxide (R02919, EC 1.4.3.4). Catalysed by monoamine oxidase: shps.
* L-Metanephrine => 3-Methoxy-4-hydroxyphenylglycolaldehyde. L-Metanephrine + H2O + Oxygen <=> 3-Methoxy-4-hydroxyphenylglycolaldehyde + Hydrogen peroxide + Methylamine (R04894, EC 1.4.3.4). Catalysed by monoamine oxidase: shps.
* 3,4-Dihydroxyphenylethyleneglycol <=> 3,4-Dihydroxymandelaldehyde. 3,4-Dihydroxyphenylethyleneglycol + NAD+ <=> 3,4-Dihydroxymandelaldehyde + NADH + H+ (R04880, EC 1.1.1.1). Catalysed by S-(hydroxymethyl)glutathione dehydrogenase / alcohol dehydrogenase: Fdh (138134682).

Modules complete in this genome:
* Tyrosine degradation, tyrosine => homogentisate (M00044)
